Glyoxylate and dicarboxylate metabolism in Flavobacterium beibuense F44 8
Subsystem of EMBL GEMs Flavobacterium beibuense F44 8, a genome-scale metabolic model of Flavobacterium beibuense F44 8. It holds 3 reactions and 3 genes.
The model file names no subsystems; reactions are grouped by the subsystem or pathway that their identifiers have in BiGG, VMH, KEGG or MetaCyc, so a group may be only a fragment of its pathway.

1. Glycolate oxidase, EC 1.1.3.15
   Glycolate + O2 => Glyoxylate + Hydrogen peroxide  (cytosol)
   Genes: WP_084596022.1

2. Glyoxylate oxidase
   Glyoxylate + H2O + Nicotinamide adenine dinucleotide => 2 H+ + Nicotinamide adenine dinucleotide - reduced + Oxalate  (cytosol)
   Genes: WP_035134835.1

3. Glycine oxidase, EC 1.4.3.19, 1.4.3.3
   Glycine + H2O + O2 => Glyoxylate + Hydrogen peroxide + Ammonium  (cytosol)
   Genes: WP_035132794.1